O-Antigen nucleotide sugar biosynthesis - Gasterosteus aculeatus (three-spined stickleback)
KEGG pathway gat00541
Organism: Gasterosteus aculeatus (three-spined stickleback) (Eukaryotes > Animals > Fishes > other Teleostei)
The steps and any description are KEGG's general ones. This genome's genes are matched to them by orthology.
Class: Metabolism > Glycan biosynthesis and metabolism

## CMP-Neu5Ac/Neu5Gc biosynthesis, animals, UDP-GlcNAc => CMP-Neu5Ac => CMP-Neu5Gc (module M00955, complete in this genome)
(1) UDP-N-acetyl-alpha-D-glucosamine => N-Acetyl-D-mannosamine. UDP-N-acetyl-alpha-D-glucosamine + H2O <=> N-Acetyl-D-mannosamine + UDP (R00414, EC 3.2.1.183). Catalysed by bifunctional UDP-N-acetylglucosamine 2-epimerase / N-acetylmannosamine kinase: gne (120825172).
(2) N-Acetyl-D-mannosamine => N-Acetyl-D-mannosamine 6-phosphate. ATP + N-Acetyl-D-mannosamine <=> ADP + N-Acetyl-D-mannosamine 6-phosphate (R02705, EC 2.7.1.60). Catalysed by bifunctional UDP-N-acetylglucosamine 2-epimerase / N-acetylmannosamine kinase: gne.
(3) N-Acetyl-D-mannosamine 6-phosphate <=> N-Acetylneuraminate 9-phosphate. N-Acetylneuraminate 9-phosphate + Orthophosphate <=> N-Acetyl-D-mannosamine 6-phosphate + Phosphoenolpyruvate + H2O (R04435, EC 2.5.1.56, 2.5.1.57). Catalysed by sialic acid synthase: 120825501, 120825503.
(4) N-Acetylneuraminate 9-phosphate => N-Acetylneuraminate. N-Acetylneuraminate 9-phosphate + H2O <=> N-Acetylneuraminate + Orthophosphate (R01805, EC 3.1.3.29). Catalysed by N-acylneuraminate-9-phosphatase: 120820401.
(5) N-Acetylneuraminate <=> CMP-N-acetylneuraminate. CTP + N-Acetylneuraminate <=> Diphosphate + CMP-N-acetylneuraminate (R01117, EC 2.7.7.43). Catalysed by N-acylneuraminate/3-deoxy-D-glycero-D-galacto-nononate cytidylyltransferase: cmasa (120823098).
(6) CMP-N-acetylneuraminate => CMP-N-glycoloylneuraminate. CMP-N-acetylneuraminate + 2 Ferrocytochrome b5 + Oxygen + 2 H+ <=> CMP-N-glycoloylneuraminate + 2 Ferricytochrome b5 + H2O (R01115, EC 1.14.18.2). Catalysed by CMP-N-acetylneuraminate monooxygenase: 120817747, 120817945.

## GDP-L-Fuc biosynthesis, GDP-Man => GDP-L-Fuc (module M01016, complete in this genome)
(1) GDP-mannose => GDP-4-dehydro-6-deoxy-D-mannose. GDP-mannose <=> GDP-4-dehydro-6-deoxy-D-mannose + H2O (R00888, EC 4.2.1.47). Catalysed by GDPmannose 4,6-dehydratase: gmds (120823869).
(2) GDP-4-dehydro-6-deoxy-D-mannose => GDP-L-fucose. GDP-L-fucose + NADP+ <=> GDP-4-dehydro-6-deoxy-D-mannose + NADPH + H+ (R05692, EC 1.1.1.271). Catalysed by GDP-L-fucose synthase: 120823655, 120828103.

## Further reactions
  UDP-glucose => UDP-glucuronate. UDP-glucose + H2O + 2 NAD+ <=> UDP-glucuronate + 2 NADH + 2 H+ (R00286, EC 1.1.1.22). Catalysed by UDPglucose 6-dehydrogenase: ugdh (120825610).
  dTDP-glucose => dTDP-4-oxo-6-deoxy-D-glucose. dTDP-glucose <=> dTDP-4-oxo-6-deoxy-D-glucose + H2O (R06513, EC 4.2.1.46). Catalysed by dTDP-glucose 4,6-dehydratase: 120828168.
  D-Mannose 6-phosphate => 3-Deoxy-D-glycero-D-galacto-non-2-ulopyranosonate 9-phosphate. Phosphoenolpyruvate + D-Mannose 6-phosphate + H2O <=> 3-Deoxy-D-glycero-D-galacto-non-2-ulopyranosonate 9-phosphate + Orthophosphate (R11439, EC 2.5.1.132). Catalysed by sialic acid synthase: 120825501, 120825503.
  3-Deoxy-D-glycero-D-galacto-non-2-ulopyranosonate => CMP-3-deoxy-D-glycero-D-galacto-non-2-ulopyranosonate. CTP + 3-Deoxy-D-glycero-D-galacto-non-2-ulopyranosonate <=> Diphosphate + CMP-3-deoxy-D-glycero-D-galacto-non-2-ulopyranosonate (R11441, EC 2.7.7.92). Catalysed by N-acylneuraminate/3-deoxy-D-glycero-D-galacto-nononate cytidylyltransferase: cmasa.
  D-Mannose 1-phosphate <=> GDP-mannose. GTP + D-Mannose 1-phosphate <=> Diphosphate + GDP-mannose (R00885, EC 2.7.7.13). Catalysed by mannose-1-phosphate guanylyltransferase: gmppaa (120834220), gmppb (120835120).
  Ferrocytochrome b5 + N-Acetylneuraminate => Ferricytochrome b5 + N-Glycoloyl-neuraminate. N-Acetylneuraminate + 2 Ferrocytochrome b5 + Oxygen + 2 H+ <=> N-Glycoloyl-neuraminate + 2 Ferricytochrome b5 + H2O (R01803, EC 1.14.18.2). Catalysed by CMP-N-acetylneuraminate monooxygenase: 120817747, 120817945.
  N-Glycoloyl-neuraminate <=> CMP-N-glycoloylneuraminate. CTP + N-Glycoloyl-neuraminate <=> Diphosphate + CMP-N-glycoloylneuraminate (R04215, EC 2.7.7.43). Catalysed by N-acylneuraminate/3-deoxy-D-glycero-D-galacto-nononate cytidylyltransferase: cmasa.
  Ferricytochrome b5 => Ferrocytochrome b5. NADH + 2 Ferricytochrome b5 <=> NAD+ + 2 Ferrocytochrome b5 + H+ (R00100, EC 1.6.2.2). Catalysed by cytochrome-b5 reductase: 120808938, 120810431, 120818179.
  N-Acetylneuraminate => N-Acetyl-D-mannosamine. N-Acetylneuraminate <=> N-Acetyl-D-mannosamine + Pyruvate (R01811, EC 4.1.3.3). Catalysed by N-acetylneuraminate lyase: npl (120824480).
  D-Glucose 1-phosphate <=> UDP-glucose. UTP + D-Glucose 1-phosphate <=> Diphosphate + UDP-glucose (R00289, EC 2.7.7.9). Catalysed by UTP--glucose-1-phosphate uridylyltransferase: 120815451, 120825090.
  N-Acetyl-alpha-D-glucosamine 1-phosphate => UDP-N-acetyl-alpha-D-glucosamine. UTP + N-Acetyl-alpha-D-glucosamine 1-phosphate <=> Diphosphate + UDP-N-acetyl-alpha-D-glucosamine (R00416, EC 2.7.7.23). Catalysed by UDP-N-acetylglucosamine/UDP-N-acetylgalactosamine diphosphorylase: uap1 (120824124), uap1l1 (120832082).

## Modules complete in this genome
  CMP-Neu5Ac/Neu5Gc biosynthesis, animals, UDP-GlcNAc => CMP-Neu5Ac => CMP-Neu5Gc (M00955)
  GDP-L-Fuc biosynthesis, GDP-Man => GDP-L-Fuc (M01016)
